Organism: Fusarium culmorum. Proteins placed by automatic annotation (unreviewed entries).

Other members. Genes: FCULG_00011989 (A0A2T4GFN8)

Pathway: S-adenosylmethioninamine biosynthesis (amine and polyamine biosynthesis) in Fusarium culmorum.
